A KEGG organism pathway
Organism: Nomia melanderi (Alkali bee) (Eukaryotes > Animals > Insects > Hymenoptera)
Derived from the reference map by orthology, which does not show that the pathway is active here.

Interactions and regulation (reference wiring, genes placed by orthology)
mio group (mio, Nup44A, Wdr24, Wdr59, Sec13) inhibits Iml1/Nprl2/Nprl3.
Iml1/Nprl2/Nprl3 inhibits RagA-B.
RagA-B binds RagC-D.
gb/mnd binds CD98hc.
AMP activates AMPKalpha.
AMPKalpha activates the complex of Tsc1/gig + TBC1d7 by phosphorylation.
AMPKalpha inhibits Tor by phosphorylation.
The complex of Tsc1/gig + TBC1d7 inhibits Rheb.
Rheb activates Tor.
Tor binds Lst8, raptor and Tti1.
Tor activates CLIP-190, 116424508 [GRB10], Lpin and 116428874 [RPS6KB]/116425014 [RPS6KB] by phosphorylation.
Tor inhibits Atg1 by phosphorylation.
116428874 [RPS6KB]/116425014 [RPS6KB] activates eIF4B and RpS6 by phosphorylation.
The complex of Lkb1 + Mo25 activates AMPKalpha by phosphorylation.
116431426 [SLC38A9] activates Lamtor1 group (Lamtor1, Lamtor2, Lamtor3, Lamtor4, Lamtor5).
Lamtor1 group activates the complex of RagA-B + RagC-D.
The complex of RagA-B + RagC-D activates Tor.
Vha55 group (Vha55, Vha44, Vha36-1, Vha26, Vha13, VhaSFD, 116430840 [ATPeV1A]) activates Lamtor1 group.
116428596 [FNIP2] binds BHD.
The complex of BHD + 116428596 [FNIP2] activates the complex of RagA-B + RagC-D.
Skp2 inhibits RagA-B by ubiquitination.
wg group (wg, Wnt10, 116425037 [WNT4], 116428059 [WNT5], 116433949 [WNT6], 116426573 [WNT7], 116427539 [WNT11]) activates the complex of fz/fz2 + arr.
The complex of fz/fz2 + arr activates dsh.
dsh inhibits 116431418 [GSK3B].
116431418 [GSK3B] activates the complex of Tsc1/gig + TBC1d7 by phosphorylation.
fz/fz2 binds arr.
Pten inhibits Phosphatidylinositol-3,4,5-trisphosphate by phosphorylation.
Phosphatidylinositol-3,4,5-trisphosphate activates Pdk1.
Pdk1 activates Akt by phosphorylation.
Akt activates IKKbeta.
Akt inhibits PRAS40 and the complex of Tsc1/gig + TBC1d7 by phosphorylation.
PRAS40 inhibits raptor and Tor.
IKKbeta activates Tor by phosphorylation.
Tor binds rictor.
Tor activates Rho1 and Pkc53E by phosphorylation.
rictor binds Sin1.
ILP-2/116429478 [IGF1] activates InR-2/116431290 [INSR].
InR-2/116431290 [INSR] activates drk and chico.
drk activates Sos.
Sos activates Ras85D.
Ras85D activates Raf.
Raf activates Dsor1 by phosphorylation.
Dsor1 activates rl by phosphorylation.
rl activates 116423898 [RPS6KA] by phosphorylation.
rl inhibits the complex of Tsc1/gig + TBC1d7 by phosphorylation.
116423898 [RPS6KA] inhibits the complex of Tsc1/gig + TBC1d7 by phosphorylation.
chico activates Pi3K92E/116432267 [PIK3R1_2_3] by phosphorylation.
Pi3K92E/116432267 [PIK3R1_2_3] activates Phosphatidylinositol-3,4,5-trisphosphate.
Pi3K92E/116432267 [PIK3R1_2_3] activates Tor by phosphorylation.
116424508 [GRB10] inhibits InR-2/116431290 [INSR].
116428874 [RPS6KB]/116425014 [RPS6KB] inhibits chico by phosphorylation.

Genes
gb (116429763): Y+L amino acid transporter 2 [K13780]
mnd (116425307): Y+L amino acid transporter 2 [K13780]
CD98hc (116427453): neutral and basic amino acid transport protein rBAT isoform X1 [K06519]
116431426: sodium-coupled neutral amino acid transporter 9-like [K14995]
116430840: V-type proton ATPase catalytic subunit A [K02145; EC 7.1.2.2]
Vha55 (116431403): V-type proton ATPase subunit B [K02147]
Vha44 (116431704): V-type proton ATPase subunit C isoform X1 [K02148]
Vha36-1 (116431166): V-type proton ATPase subunit D 1 [K02149]
Vha26 (116426498): V-type proton ATPase subunit E [K02150]
Vha13 (116432584): V-type proton ATPase subunit G [K02152]
VhaSFD (116425330): V-type proton ATPase subunit H isoform X1 [K02144]
Lamtor1 (116427952): ragulator complex protein LAMTOR1 [K20397]
Lamtor2 (116432567): ragulator complex protein LAMTOR2 [K20398]
Lamtor3 (116430915): ragulator complex protein LAMTOR3-A [K04370]
Lamtor4 (116425694): ragulator complex protein LAMTOR4 homolog [K20399]
Lamtor5 (116431603): uncharacterized protein LOC116431603 [K16344]
BHD (116424363): uncharacterized protein LOC116424363 [K09594]
116428596: folliculin-interacting protein 2 isoform X1 [K20401]
RagA-B (116426257): ras-related GTP-binding protein A [K16185]
RagC-D (116426149): ras-related GTP-binding protein D isoform X1 [K16186]
mio (116434751): GATOR complex protein MIOS-B isoform X1 [K20407]
Nup44A (116426595): nucleoporin SEH1-A isoform X1 [K14299]
Wdr24 (116426770): GATOR complex protein WDR24 [K20408]
Wdr59 (116434942): GATOR complex protein WDR59 [K20409]
Sec13 (116426571): protein SEC13 homolog [K14004]
Iml1 (116428619): GATOR complex protein Iml1 [K20404]
Nprl2 (116425413): GATOR complex protein NPRL2 isoform X1 [K20405]
Nprl3 (116429524): GATOR complex protein NPRL3 [K20406]
Skp2 (116424686): S-phase kinase-associated protein 2 isoform X1 [K03875]
raptor (116425775): regulatory-associated protein of mTOR isoform X1 [K07204]
PRAS40 (116428693): uncharacterized protein LOC116428693 [K16184]
Tor (116434696): serine/threonine-protein kinase mTOR [K07203; EC 2.7.11.1]
Lst8 (116423868): target of rapamycin complex subunit lst8 [K08266]
Tti1 (116432811): TELO2-interacting protein 1 homolog isoform X1 [K20403]
CLIP-190 (116432158): restin homolog isoform X1 [K10421]
116424508: growth factor receptor-bound protein 14-like isoform X1 [K20064]
Lpin (116433636): phosphatidate phosphatase LPIN3 isoform X1 [K15728; EC 3.1.3.4]
Atg1 (116432069): serine/threonine-protein kinase unc-51 isoform X1 [K08269; EC 2.7.11.1]
116427806: eukaryotic translation initiation factor 4E type 2-like isoform X1 [K03259]
eIF4E4 (116424075): eukaryotic translation initiation factor 4E-like isoform X1 [K03259]
116428874: ribosomal protein S6 kinase beta-1-like [K04688; EC 2.7.11.1]
116425014: ribosomal protein S6 kinase beta-1-like [K04688; EC 2.7.11.1]
eIF4B (116432433): eukaryotic translation initiation factor 4B [K03258]
RpS6 (116428950): 40S ribosomal protein S6 [K02991]
Lkb1 (116430941): serine/threonine-protein kinase STK11 isoform X1 [K07298; EC 2.7.11.1]
Mo25 (116429099): protein Mo25 isoform X1 [K08272]
AMPKalpha (116427125): 5'-AMP-activated protein kinase catalytic subunit alpha-2 [K07198; EC 2.7.11.31]
Tsc1 (116430460): hamartin [K07206]
gig (116433024): tuberin isoform X1 [K07207]
TBC1d7 (116431372): TBC1 domain family member 7 isoform X1 [K20396]
Rheb (116431989): GTP-binding protein Rheb homolog [K07208]
wg (116433951): protein Wnt-1 [K03209]
116425037: protein Wnt-1-like [K00408]
116428059: protein Wnt-5b-like isoform X1 [K00444]
116433949: protein Wnt-6-like [K00445]
116426573: protein Wnt-7b-like [K00572]
Wnt10 (116433535): protein Wnt-10b-like [K01357]
116427539: protein Wnt-11b-1-like [K01384]
fz (116428857): frizzled-7-B isoform X1 [K02432]
fz2 (116434344): frizzled-2 [K02375]
arr (116433813): low-density lipoprotein receptor-related protein 6 [K03068]
dsh (116432135): segment polarity protein dishevelled homolog DVL-3 isoform X1 [K02353]
116431418: glycogen synthase kinase-3 beta-like isoform X1 [K03083; EC 2.7.11.26]
ILP-2 (116427175): LIRP [K04526]
116429478: insulin-like growth factor II [K05459]
InR-2 (116427402): insulin-like receptor [K04527; EC 2.7.10.1]
116431290: insulin-like peptide receptor [K04527; EC 2.7.10.1]
drk (116429019): protein enhancer of sevenless 2B isoform X1 [K04364]
Sos (116424767): protein son of sevenless isoform X1 [K03099]
Ras85D (116434412): ras-like protein 1 [K07827]
Raf (116434829): raf homolog serine/threonine-protein kinase Raf [K04365; EC 2.7.11.1]
Dsor1 (116435010): dual specificity mitogen-activated protein kinase kinase dSOR1 isoform X1 [K04368; EC 2.7.12.2]
rl (116434895): mitogen-activated protein kinase 1 isoform X1 [K04371; EC 2.7.11.24]
116423898: ribosomal protein S6 kinase 2 beta isoform X1 [K04373; EC 2.7.11.1]
chico (116428644): insulin receptor substrate 1 isoform X1 [K16172]
116432267: phosphatidylinositol 3-kinase regulatory subunit alpha [K02649]
Pi3K92E (116428215): phosphatidylinositol 4,5-bisphosphate 3-kinase catalytic subunit delta isoform [K00922; EC 2.7.1.153]
Pten (116434891): phosphatidylinositol 3,4,5-trisphosphate 3-phosphatase and dual-specificity protein phosphatase PTEN isoform X1 [K01110; EC 3.1.3.16, 3.1.3.48, 3.1.3.67]
Pdk1 (116430517): 3-phosphoinositide-dependent protein kinase 1 isoform X1 [K06276; EC 2.7.11.1]
Akt (116435143): RAC-gamma serine/threonine-protein kinase isoform X1 [K04456; EC 2.7.11.1]
IKKbeta (116434059): inhibitor of nuclear factor kappa-B kinase subunit alpha [K04467; EC 2.7.11.10]
Sin1 (116432097): stress-activated map kinase-interacting protein 1 [K20410]
rictor (116424822): rapamycin-insensitive companion of mTOR [K08267]
Rho1 (116430028): ras-like GTP-binding protein Rho1 isoform X1 [K04513]
Pkc53E (116428270): protein kinase C, brain isozyme isoform X1 [K02677; EC 2.7.11.13]

This pathway is mTOR signaling pathway - Nomia melanderi (Alkali bee).
KEGG pathway nmea04150
Class: Environmental Information Processing > Signal transduction
